Organism: Paenibacillus pectinilyticus. Proteins placed by automatic annotation (unreviewed entries).

Sub-pathway: 5-aminolevulinate from L-glutamyl-tRNA(Glu)
Step 1 of 2: glutamyl-tRNA reductase (EC 1.2.1.70). Genes: hemA (A8709_12315, A0A1C1A559)
  (S)-4-amino-5-oxopentanoate + tRNA(Glu) + NADP(+) = L-glutamyl-tRNA(Glu) + NADPH + H(+) [RHEA:12344]
Step 2 of 2: glutamate-1-semialdehyde 2,1-aminomutase (EC 5.4.3.8). Genes: hemL (A8709_12365, A0A1C1A2Y1), hemL (A8709_10635, A0A1C1A674)
  (S)-4-amino-5-oxopentanoate = 5-aminolevulinate [RHEA:14265]

Sub-pathway: coproporphyrinogen-III from 5-aminolevulinate
Step 1 of 4: porphobilinogen synthase (EC 4.2.1.24). Genes: A8709_12340 (A0A1C1A2X6)
  2 5-aminolevulinate = porphobilinogen + 2 H2O + H(+) [RHEA:24064]
Step 4 of 4: uroporphyrinogen decarboxylase (EC 4.1.1.37). Genes: hemE (A8709_12345, A0A1C1A2Y2)
  uroporphyrinogen III + 4 H(+) = coproporphyrinogen III + 4 CO2 [RHEA:19865]

Pathway: protoporphyrin-IX biosynthesis (porphyrin-containing compound metabolism) in Paenibacillus pectinilyticus.
